Organism: Utricularia gibba
Source: PlantRegMap
Method: promoter scan with the factor's binding motif, no further support

Genes with the motif in their promoter (448):
Scf00504.g18729, Scf00193.g12097, Scf00690.g20839, Scf00386.g16736, Scf00325.g15507, Scf01092.g23680, Scf00089.g7859, Scf00376.g16545, Scf00776.g21656, Scf00354.g16132, Scf00164.g11224, Scf00115.g9199, Scf00485.g18441, Scf00160.g11040, Scf01358.g24608, Scf00880.g22450, Scf00001.g42, Scf00068.g6712, Scf00029.g3735, Scf00441.g17739, Scf00304.g15086, Scf00110.g8953, Scf00088.g7829, Scf02408.g25839, Scf01309.g24471,
Scf00558.g19436, Scf00569.g19579, Scf00087.g7739, Scf00219.g12961, Scf00029.g3728, Scf00051.g5565, Scf00288.g14722, Scf00186.g11837, Scf00038.g4517, Scf00028.g3569, Scf00113.g9087, Scf00164.g11191, Scf00160.g11056, Scf00716.g21088, Scf00420.g17377, Scf00257.g13967, Scf01019.g23287, Scf00083.g7533, Scf00238.g13515, Scf00073.g6968, Scf00111.g9025, Scf01813.g25379, Scf00012.g1926, Scf00016.g2381, Scf00951.g22912,
Scf00280.g14545, Scf03863.g26311, Scf00007.g1286, Scf00940.g22840, Scf00407.g17146, Scf00009.g1547, Scf00133.g10033, Scf00608.g20044, Scf00003.g724, Scf00443.g17766, Scf00004.g824, Scf00241.g13560, Scf00422.g17409, Scf00231.g13297, Scf00105.g8687, Scf00301.g15022, Scf00062.g6334, Scf00565.g19521, Scf00629.g20241, Scf00020.g2773, Scf00021.g2910, Scf00073.g6945, Scf00027.g3473, Scf00555.g19400, Scf00188.g11918,
Scf00183.g11766, Scf00598.g19919, Scf00764.g21539, Scf00200.g12353, Scf00792.g21803, Scf00132.g9997, Scf00014.g2096, Scf00059.g6113, Scf00407.g17147, Scf00080.g7347, Scf00781.g21697, Scf00021.g2920, ctg18469.g27269, Scf00035.g4268, Scf00414.g17244, Scf00081.g7429, Scf00303.g15073, Scf00085.g7638, Scf00127.g9755, Scf00046.g5191, Scf00193.g12078, Scf00773.g21637, Scf00488.g18509, Scf00319.g15385, Scf00600.g19953,
Scf00251.g13802, Scf02024.g25576, Scf00120.g9440, Scf00394.g16886, Scf00096.g8247, Scf00126.g9748, Scf00639.g20336, Scf00030.g3761, Scf00571.g19607, Scf00051.g5506, Scf00100.g8434, Scf00038.g4463, Scf00533.g19114, Scf00462.g18093, Scf01994.g25554, Scf00573.g19637, Scf00026.g3355, Scf00096.g8249, Scf00060.g6186, Scf01573.g25078, Scf00105.g8718, Scf00116.g9257, Scf00010.g1676, Scf00166.g11267, Scf00753.g21434,
Scf00013.g2048, Scf00670.g20673, Scf01763.g25328, Scf00162.g11123, Scf00089.g7843, Scf00233.g13378, Scf00006.g1195, Scf00020.g2772, ctg10571.g26642, Scf00017.g2446, Scf00001.g161, Scf00288.g14732, Scf00264.g14110, Scf00282.g14596, Scf00162.g11122, Scf00358.g16199, Scf00124.g9633, Scf00117.g9303, Scf00488.g18515, Scf00217.g12902, Scf00036.g4298, Scf00146.g10479, Scf00823.g22028, Scf00283.g14611, Scf00051.g5551,
Scf00172.g11462, Scf00077.g7175, Scf00127.g9756, Scf00156.g10888, Scf00022.g2998, Scf00077.g7176, Scf00421.g17392, Scf00308.g15181, Scf00147.g10531, Scf00544.g19277, Scf01240.g24276, Scf00044.g5034, Scf00244.g13627, Scf00394.g16901, Scf01172.g24039, Scf00001.g374, Scf00629.g20243, Scf00617.g20119, Scf00434.g17614, Scf01387.g24674, Scf00044.g4996, Scf00034.g4128, Scf00062.g6311, Scf00343.g15899, Scf02677.g25967,
Scf00280.g14546, Scf00014.g2083, Scf00225.g13117, Scf01157.g23987, Scf00184.g11794, Scf00776.g21655, Scf01491.g24925, Scf00006.g1196, Scf01092.g23682, Scf01092.g23679, Scf00616.g20107, Scf00016.g2307, Scf00544.g19275, Scf00377.g16568, Scf00396.g16921, ctg19581.g27339, Scf00840.g22155, Scf00695.g20883, Scf00001.g204, Scf00071.g6832, Scf00226.g13153, Scf00541.g19239, Scf00730.g21228, Scf00069.g6756, Scf01004.g23214,
Scf00472.g18235, Scf00532.g19100, Scf00007.g1236, Scf00723.g21149, Scf01689.g25235, Scf00145.g10436, Scf01551.g25041, Scf00010.g1684, Scf00570.g19593, Scf00257.g13968, Scf00869.g22370, Scf00145.g10431, Scf01119.g23800, Scf00034.g4176, Scf00371.g16442, Scf00539.g19197, Scf00201.g12362, Scf00708.g21020, Scf00093.g8095, Scf00024.g3243, Scf00077.g7183, Scf00039.g4585, Scf00840.g22152, Scf00702.g20965, Scf00073.g6967,
Scf00421.g17391, Scf00088.g7787, Scf00323.g15465, Scf00386.g16728, Scf00218.g12924, Scf00100.g8440, Scf00021.g2885, Scf00127.g9766, Scf01318.g24497, Scf00005.g971, Scf00088.g7817, Scf00070.g6809, Scf00028.g3527, Scf02640.g25953, ctg14106.g26980, Scf00580.g19721, Scf00089.g7857, Scf00411.g17198, Scf00051.g5517, Scf00063.g6402, Scf02867.g26047, Scf00100.g8441, Scf01416.g24761, Scf00275.g14390, Scf00214.g12792,
Scf00094.g8123, Scf00146.g10498, Scf00577.g19690, Scf00023.g3097, Scf00004.g898, Scf00227.g13164, Scf01031.g23365, Scf00628.g20230, Scf00116.g9256, Scf00056.g5884, Scf00198.g12263, Scf00729.g21221, Scf00014.g2138, Scf00523.g18997, Scf01551.g25042, Scf00446.g17830, Scf00001.g205, Scf00049.g5362, Scf00049.g5361, Scf00060.g6157, Scf00022.g2991, Scf00123.g9587, Scf00012.g1925, Scf00391.g16828, Scf00338.g15776,
Scf00021.g2916, Scf00563.g19488, Scf00040.g4684, Scf00044.g5014, Scf00268.g14237, Scf00127.g9767, Scf00200.g12338, Scf00003.g658, Scf00053.g5696, Scf00160.g11023, Scf00012.g1870, Scf00475.g18279, Scf00027.g3429, Scf00018.g2604, Scf00543.g19265, Scf00170.g11407, Scf00113.g9102, Scf00060.g6193, Scf00123.g9614, Scf01490.g24924, Scf00344.g15913, Scf00390.g16806, Scf00503.g18716, Scf00139.g10219, Scf02124.g25665,
Scf00823.g22027, Scf00047.g5208, Scf00012.g1835, Scf00047.g5206, Scf00323.g15464, Scf00077.g7177, Scf00411.g17205, Scf00019.g2677, Scf01477.g24897, Scf01469.g24883, Scf00282.g14597, Scf00489.g18534, Scf00095.g8213, Scf00013.g2007, Scf00021.g2909, Scf00048.g5337, Scf00071.g6827, Scf03103.g26125, Scf00320.g15411, Scf00015.g2238, Scf00043.g4906, Scf00053.g5697, Scf01011.g23244, Scf00008.g1459, Scf00034.g4188,
Scf00160.g11033, Scf00302.g15046, Scf00786.g21750, Scf00008.g1421, Scf00008.g1449, Scf00639.g20337, Scf00541.g19240, Scf00038.g4471, Scf01196.g24124, Scf00402.g17058, Scf00072.g6881, Scf04192.g26393, Scf00120.g9462, Scf00620.g20153, Scf01157.g23986, Scf00499.g18659, Scf00160.g11037, Scf01505.g24957, Scf00008.g1395, Scf00907.g22639, Scf00087.g7775, Scf00572.g19616, Scf00144.g10404, Scf00003.g651, Scf00044.g5003,
Scf00015.g2239, Scf00033.g4027, Scf00047.g5211, Scf00093.g8094, Scf01440.g24821, Scf00121.g9509, Scf00139.g10220, Scf00205.g12518, Scf01438.g24819, Scf00131.g9939, Scf00512.g18855, ctg17771.g27224, Scf01037.g23397, Scf00419.g17364, Scf00090.g7917, Scf00367.g16372, Scf00005.g1013, Scf00008.g1420, Scf00039.g4593, Scf00004.g899, Scf01226.g24229, ctg23920.g27534, Scf01978.g25540, Scf00033.g4091, Scf00104.g8685,
Scf00035.g4241, Scf00290.g14769, Scf00038.g4520, Scf00611.g20076, Scf00048.g5324, Scf01404.g24730, ctg17771.g27223, ctg35370.g27953, Scf00078.g7239, Scf00688.g20811, Scf00473.g18246, Scf00568.g19556, Scf00372.g16476, Scf00242.g13588, Scf00334.g15707, Scf02867.g26046, Scf00138.g10189, Scf00301.g15021, Scf01025.g23331, Scf00301.g15035, Scf00035.g4269, Scf01396.g24703, Scf00025.g3337, Scf00132.g9991, Scf00145.g10437,
Scf00130.g9903, Scf00737.g21298, Scf00079.g7296, Scf00128.g9811, Scf00061.g6239, Scf01121.g23810, Scf00396.g16922, Scf00212.g12716, Scf00090.g7916, Scf00100.g8436, Scf01658.g25190, Scf00133.g10016, Scf00113.g9088, Scf00332.g15655, Scf00509.g18792, Scf00251.g13797, Scf00717.g21098, Scf01661.g25196, Scf00907.g22640, Scf00010.g1665, Scf00487.g18470, Scf01809.g25372, Scf00504.g18717, Scf01821.g25396, Scf00013.g2049,
Scf00321.g15433, Scf00009.g1505, Scf00283.g14610, Scf00544.g19276, Scf00044.g5015, Scf00060.g6158, Scf00411.g17204, Scf00490.g18547, Scf00500.g18677, Scf00010.g1666, Scf00116.g9277, Scf01783.g25344, Scf00195.g12142, Scf00433.g17586, Scf00001.g98, Scf01092.g23683, Scf00277.g14439, Scf00168.g11337, Scf00481.g18364, Scf00007.g1281, Scf00060.g6205, Scf00125.g9671, Scf00167.g11316

Regulon: Scf04743.g26549 targets
